Pathway: Carbon fixation in photosynthetic organisms - Kangiella sediminilitoris
KEGG pathway ksd00710
Organism: Kangiella sediminilitoris (Prokaryotes > Bacteria > other Gammaproteobacteria > Kangiella)
Genes are placed on KEGG's reference pathway by orthology. The organism may not use every step.
Class: Metabolism > Energy metabolism

Reductive pentose phosphate cycle (Calvin cycle) (module M00165, partly present)
1. CO2 + D-Ribulose 1,5-bisphosphate => 3-Phospho-D-glycerate. Reaction R00024. No gene is listed for this step.
2. 3-Phospho-D-glycerate => 3-Phospho-D-glyceroyl phosphate. ATP + 3-Phospho-D-glycerate <=> ADP + 3-Phospho-D-glyceroyl phosphate (R01512, EC 2.7.2.3). Catalysed by phosphoglycerate kinase: KS2013_140.
3. 3-Phospho-D-glyceroyl phosphate => D-Glyceraldehyde 3-phosphate. D-Glyceraldehyde 3-phosphate + Orthophosphate + NAD+ <=> 3-Phospho-D-glyceroyl phosphate + NADH + H+ (R01061, EC 1.2.1.12). Catalysed by glyceraldehyde 3-phosphate dehydrogenase (phosphorylating): KS2013_139.
4. D-Glyceraldehyde 3-phosphate <=> Glycerone phosphate (R01015, EC 5.3.1.1). Catalysed by triosephosphate isomerase (TIM): KS2013_261.
5. D-Glyceraldehyde 3-phosphate + Glycerone phosphate => D-Fructose 1,6-bisphosphate. D-Fructose 1,6-bisphosphate <=> Glycerone phosphate + D-Glyceraldehyde 3-phosphate (R01068, EC 4.1.2.13). Catalysed by fructose-bisphosphate aldolase, class II: KS2013_141.
6. D-Fructose 1,6-bisphosphate => D-Fructose 6-phosphate. Reaction R00762. No gene is listed for this step.
7. D-Fructose 6-phosphate + D-Glyceraldehyde 3-phosphate <=> D-Erythrose 4-phosphate + D-Xylulose 5-phosphate (R01067, EC 2.2.1.1). Catalysed by transketolase: KS2013_138.
8. D-Erythrose 4-phosphate + Glycerone phosphate => Sedoheptulose 1,7-bisphosphate. Sedoheptulose 1,7-bisphosphate <=> Glycerone phosphate + D-Erythrose 4-phosphate (R01829, EC 4.1.2.13). Catalysed by fructose-bisphosphate aldolase, class II: KS2013_141.
9. From the product of step 7: D-Erythrose 4-phosphate + D-Fructose 6-phosphate => Sedoheptulose 7-phosphate + D-Glyceraldehyde 3-phosphate. Reaction R08575. No gene is listed for this step.
10. From the product of step 8: Sedoheptulose 1,7-bisphosphate => Sedoheptulose 7-phosphate. Reaction R01845. No gene is listed for this step.
11. Sedoheptulose 7-phosphate + D-Glyceraldehyde 3-phosphate <=> D-Ribose 5-phosphate + D-Xylulose 5-phosphate (R01641, EC 2.2.1.1). Catalysed by transketolase: KS2013_138.
12. D-Ribose 5-phosphate <=> D-Ribulose 5-phosphate (R01056, EC 5.3.1.6). Catalysed by ribose 5-phosphate isomerase A: KS2013_147.
13. From the product of step 11: D-Xylulose 5-phosphate => D-Ribulose 5-phosphate. D-Ribulose 5-phosphate <=> D-Xylulose 5-phosphate (R01529, EC 5.1.3.1). Catalysed by ribulose-phosphate 3-epimerase: KS2013_91.
14. D-Ribulose 5-phosphate => D-Ribulose 1,5-bisphosphate. Reaction R01523. No gene is listed for this step.

Further reactions
Oxaloacetate => (S)-Malate. (S)-Malate + NAD+ <=> Oxaloacetate + NADH + H+ (R00342, EC 1.1.1.37). Catalysed by malate dehydrogenase: KS2013_182.
Oxaloacetate => Phosphoenolpyruvate. ATP + Oxaloacetate <=> ADP + Phosphoenolpyruvate + CO2 (R00341, EC 4.1.1.49). Catalysed by phosphoenolpyruvate carboxykinase (ATP): KS2013_1400.
